A KEGG organism pathway
Organism: Pectobacterium actinidiae (Prokaryotes > Bacteria > Enterobacteria > Pectobacterium)
Derived from the reference map by orthology, which does not show that the pathway is active here.

## Reactions
(6Z,9Z,12Z,15Z,18Z,21Z)-Tetracosahexaenoyl-CoA => (2E,6Z,9Z,12Z,15Z,18Z,21Z)-Tetracosaheptaenoyl-CoA. (6Z,9Z,12Z,15Z,18Z,21Z)-Tetracosahexaenoyl-CoA + Oxygen <=> (2E,6Z,9Z,12Z,15Z,18Z,21Z)-Tetracosaheptaenoyl-CoA + Hydrogen peroxide (R07934, EC 1.3.3.6). Catalysed by acyl-CoA oxidase: M9782_20080.
(6Z,9Z,12Z,15Z,18Z)-Tetracosapentaenoyl-CoA => (2E,6Z,9Z,12Z,15Z,18Z)-Tetracosahexaenoyl-CoA. (6Z,9Z,12Z,15Z,18Z)-Tetracosapentaenoyl-CoA + Oxygen <=> (2E,6Z,9Z,12Z,15Z,18Z)-Tetracosahexaenoyl-CoA + Hydrogen peroxide (R07950, EC 1.3.3.6). Catalysed by acyl-CoA oxidase: M9782_20080.
Palmitoyl-CoA => Hexadecanoic acid. Palmitoyl-CoA + H2O <=> CoA + Hexadecanoic acid (R01274, EC 3.1.2.2, 3.1.2.20, 3.1.2.-). Catalysed by acyl-CoA thioesterase I: tesA (M9782_08170); acyl-CoA thioesterase II: tesB (M9782_07885); acyl-CoA thioesterase: yciA (M9782_12540).

This pathway is Biosynthesis of unsaturated fatty acids - Pectobacterium actinidiae.
KEGG pathway pacb01040
Class: Metabolism > Lipid metabolism
